AGORA2 Eubacterium hallii L2 7: Pentose phosphate pathway
Organism: Eubacterium hallii L2 7
15 reactions and 31 genes.

reaction | equation | compartment | EC | gene rule | PMID
Deoxyribokinase | ATP + 2-deoxy-D-ribose → 2-deoxy-D-ribose 5-phosphate(2-) + ADP + H+ | cytosol | 2.7.1.15 | g.1364.peg.2099 | -
2-Deoxy-D-ribose-5-phosphate acetaldehyde-lyase | 2-deoxy-D-ribose 5-phosphate(2-) ⇌ Acetaldehyde + Glyceraldehyde 3-phosphate | cytosol | 4.1.2.4 | g.1364.peg.1324 or g.1364.peg.1747 or g.1364.peg.1599 | -
Transaldolase | Glyceraldehyde 3-phosphate + Sedoheptulose 7-phosphate ⇌ D-Erythrose 4-phosphate + D-Fructose 6-phosphate | cytosol | 2.2.1.2 | g.1364.peg.1795 or g.1364.peg.2545 or g.1364.peg.1576 | -
Sedoheptulose 1,7-bisphosphate D-glyceraldehyde-3-phosphate-lyase | Sedoheptulose 1,7-bisphosphate ⇌ Dihydroxyacetone phosphate + D-Erythrose 4-phosphate | cytosol | 4.1.2.13 | g.1364.peg.416 or g.1364.peg.822 | -
Transketolase | D-Erythrose 4-phosphate + D-xylulose 5-phosphate(2-) ⇌ D-Fructose 6-phosphate + Glyceraldehyde 3-phosphate | cytosol | 2.2.1.1 | (g.1364.peg.2175 or g.1364.peg.1426 or g.1364.peg.1047) or (g.1364.peg.1362 or g.1364.peg.2307 or g.1364.peg.1078) | -
Transketolase | alpha-D-Ribose 5-phosphate + D-xylulose 5-phosphate(2-) ⇌ Glyceraldehyde 3-phosphate + Sedoheptulose 7-phosphate | cytosol | 2.2.1.1 | (g.1364.peg.2175 or g.1364.peg.1426 or g.1364.peg.1047) or (g.1364.peg.1078 or g.1364.peg.2307 or g.1364.peg.1362) | -
ATPSedoheptulose 7-phosphate 1-phosphotransferase | ATP + Sedoheptulose 7-phosphate → ADP + H+ + Sedoheptulose 1,7-bisphosphate | cytosol | 2.7.1.11 | g.1364.peg.1528 or g.1364.peg.2536 | -
Ribokinase | ATP + D-ribose → ADP + H+ + alpha-D-Ribose 5-phosphate | cytosol | 2.7.1.15 | g.1364.peg.2099 | -
Phosphoribosylpyrophosphate Synthetase | ATP + alpha-D-Ribose 5-phosphate ⇌ AMP + H+ + 5-Phospho-alpha-D-ribose 1-diphosphate | cytosol | 2.7.6.1 | g.1364.peg.1486 | -
Ribose-5-Phosphate Isomerase | alpha-D-Ribose 5-phosphate ⇌ D-ribulose 5-phosphate(2-) | cytosol | 5.3.1.6 | g.1364.peg.280 or (g.1364.peg.1690 or g.1364.peg.1097) | -
Ribulose 5-Phosphate 3-Epimerase | D-ribulose 5-phosphate(2-) ⇌ D-xylulose 5-phosphate(2-) | cytosol | 5.1.3.1 | g.1364.peg.1708 or g.1364.peg.2891 | -
D-Ribulokinase | ATP + D-ribulose → ADP + H+ + D-ribulose 5-phosphate(2-) | cytosol | 2.7.1.47 | (g.1364.peg.1815 or g.1364.peg.433) or g.1364.peg.1020 | -
L-ribulokinase (L-ribulose) | ATP + L-Ribulose → ADP + H+ + L-Ribulose 5-phosphate | cytosol | 2.7.1.16 | g.1364.peg.433 or g.1364.peg.1815 | -
Xylitol Dehydrogenase (D-Xyulose-Forming) | NAD+ + xylitol ⇌ H+ + NADH + D-xylulose | cytosol | 1.1.1.9 | g.1364.peg.1855 | -
Xylulokinase | ATP + D-xylulose → ADP + H+ + D-xylulose 5-phosphate(2-) | cytosol | 2.7.1.17 | g.1364.peg.2800 or g.1364.peg.1507 or g.1364.peg.1673 or g.1364.peg.324 | -

Genes: g.1364.peg.2099, g.1364.peg.1324, g.1364.peg.1747, g.1364.peg.1599, g.1364.peg.416, g.1364.peg.822, g.1364.peg.1528, g.1364.peg.2536, g.1364.peg.1486, g.1364.peg.1815, g.1364.peg.433, g.1364.peg.1020, g.1364.peg.1708, g.1364.peg.2891, g.1364.peg.280, g.1364.peg.1690, g.1364.peg.1097, g.1364.peg.1795, g.1364.peg.2545, g.1364.peg.1576, g.1364.peg.2175, g.1364.peg.1426, g.1364.peg.1047, g.1364.peg.1078, g.1364.peg.2307, g.1364.peg.1362, g.1364.peg.2800, g.1364.peg.1507, g.1364.peg.1673, g.1364.peg.324, g.1364.peg.1855